Organism: Mus musculus (translated from human by orthology)
Modification: phosphorylation

Substrates and sites (the sources may list a subunit or partner of the modifying enzyme):
- Stat3: Ser727 [KEA; PMID 12763138]

Enzyme: Phyhip
Protein name: Phytanoyl-CoA hydroxylase-interacting protein